Bifunctional methylenetetrahydrofolate dehydrogenase/cyclohydrolase, mitochondrial (Nmdmc, UniProt Q9V3H4)

Organism: Drosophila melanogaster
EC: 1.5.1.15; 3.5.4.9
Copies in the complex: 2

Function:
May play a role in spermatogenesis.

Reactions catalysed:
10-Formyltetrahydrofolate + Hydrogen Ion <=> 5,10-Methenyltetrahydrofolic acid + Water
5,10-Methenyltetrahydrofolic acid + NADH <=> 5,10-Methylene-THF + NAD